# Chlorocyclohexane and chlorobenzene degradation - Cronobacter dublinensis
KEGG pathway cdm00361
Organism: Cronobacter dublinensis (Prokaryotes > Bacteria > Enterobacteria > Cronobacter)
Genes are placed on KEGG's reference pathway by orthology. The organism may not use every step.
Class: Metabolism > Xenobiotics biodegradation and metabolism

Reactions
- 2,5-Dichloro-carboxymethylenebut-2-en-4-olide => 2,5-Dichloro-4-oxohex-2-enedioate. 2,5-Dichloro-carboxymethylenebut-2-en-4-olide + H2O <=> 2,5-Dichloro-4-oxohex-2-enedioate (R06835, EC 3.1.1.45). Catalysed by carboxymethylenebutenolidase: AFK67_01455.
- cis-2-Chloro-4-carboxymethylenebut-2-en-1,4-olide => 2-Chloromaleylacetate. cis-2-Chloro-4-carboxymethylenebut-2-en-1,4-olide + H2O <=> 2-Chloromaleylacetate (R05511, EC 3.1.1.45). Catalysed by carboxymethylenebutenolidase: AFK67_01455.
- trans-4-Carboxymethylenebut-2-en-4-olide => 2-Maleylacetate. trans-4-Carboxymethylenebut-2-en-4-olide + H2O <=> 2-Maleylacetate (R06838, EC 3.1.1.45). Catalysed by carboxymethylenebutenolidase: AFK67_01455.
- cis-4-Carboxymethylenebut-2-en-4-olide => 2-Maleylacetate. cis-4-Carboxymethylenebut-2-en-4-olide + H2O <=> 2-Maleylacetate (R03893, EC 3.1.1.45). Catalysed by carboxymethylenebutenolidase: AFK67_01455.
- Protoanemonin => cis-Acetylacrylate. Protoanemonin + H2O <=> cis-Acetylacrylate (R05510, EC 3.1.1.45). Catalysed by carboxymethylenebutenolidase: AFK67_01455.
- 2,3,5-Trichlorodienelactone => 2,3,5-Trichloromaleylacetate. 2,3,5-Trichlorodienelactone + H2O <=> 2,3,5-Trichloromaleylacetate (R09136, EC 3.1.1.45). Catalysed by carboxymethylenebutenolidase: AFK67_01455.
